Organism: Candidatus Roizmanbacteria bacterium, genome GCA_016700135.1 (Other_Bacteria); 9 of 23 orthologous groups of one pathway present.

- AroB, 3-dehydroquinate synthetase (COG0337; EC 4.2.3.4): IPM65_04945 (QQS43471.1, 353 aa), IPM65_07330 (QQS43915.1, 362 aa)
  7-phospho-2-dehydro-3-deoxy-D-arabino-heptonate = 3-dehydroquinate + phosphate
- AroD, 3-dehydroquinate dehydratase (COG0710; EC 4.2.1.10): IPM65_07305 (QQS43910.1, 222 aa)
  3-dehydroquinate = 3-dehydroshikimate + H2O
- AroE, Shikimate 5-dehydrogenase (COG0169; EC 1.1.1.25): IPM65_07310 (QQS43911.1, 275 aa)
  shikimate + NADP(+) = 3-dehydroshikimate + NADPH + H(+)
- AroK, Shikimate kinase (COG0703; EC 2.7.1.71): IPM65_05600 (QQS43596.1, 209 aa), IPM65_07320 (QQS43913.1, 192 aa)
  shikimate + ATP = 3-phosphoshikimate + ADP + H(+)
- AroA, 5-enolpyruvylshikimate-3-phosphate synthase (COG0128; EC 2.5.1.19): IPM65_07325 (QQS43914.1, 427 aa)
  3-phosphoshikimate + phosphoenolpyruvate = 5-O-(1-carboxyvinyl)-3-phosphoshikimate + phosphate
- AroC, Chorismate synthase (COG0082; EC 4.2.3.5): IPM65_07300 (QQS43909.1, 369 aa)
  5-O-(1-carboxyvinyl)-3-phosphoshikimate = chorismate + phosphate
- PheA, Chorismate mutase (COG1605; EC 5.4.99.5): IPM65_07345 (QQS43918.1, 87 aa)
  chorismate = prephenate
- PheA2, Prephenate dehydratase (COG0077; EC 4.2.1.51): IPM65_07335 (QQS43916.1, 272 aa)
  prephenate + H(+) = 3-phenylpyruvate + CO2 + H2O
- TyrA, Prephenate dehydrogenase (COG0287; EC 1.3.1.12): IPM65_07340 (QQS43917.1, 237 aa)
  prephenate + NAD(+) = 3-(4-hydroxyphenyl)pyruvate + CO2 + NADH
Not found in this genome: AroGA (COG2876), AroG1 (COG0722), AroG2 (COG3200), AroQ (COG0757), AroK2 (COG1685), AroH (COG4401), TrpE (COG0147), PabA (COG0512), TrpD (COG0547), TrpF (COG0135), TrpC (COG0134), TrpA (COG0159), TrpB (COG0133), TrpB2 (COG1350)

Pathway or system: Aromatic amino acid biosynthesis.
